Photosynthesis > photophosphorylation > photosystem II > photosynthetic acclimation > regulatory phosphorylation
Aegilops tauschii, MapMan bin assignment (PLAZA 5.0)

Identifier: 1.1.1.5.1
Parent bin: Photosynthesis > photophosphorylation > photosystem II > photosynthetic acclimation
Child terms with annotated genes: Photosynthesis > photophosphorylation > photosystem II > photosynthetic acclimation > regulatory phosphorylation > protein kinase (STN7) (1); Photosynthesis > photophosphorylation > photosystem II > photosynthetic acclimation > regulatory phosphorylation > phosphatase (PPH1/TAP38) (1)

Photosynthesis > photophosphorylation > photosystem II > photosynthetic acclimation > regulatory phosphorylation > protein kinase (STN7) (1):
- AET1Gv20889600

Photosynthesis > photophosphorylation > photosystem II > photosynthetic acclimation > regulatory phosphorylation > phosphatase (PPH1/TAP38) (1):
AET3Gv20499600
